Protein biosynthesis > mRNA quality control > Exon Junction complex (EJC) > peripheral components > component PININ
Selaginella moellendorffii, MapMan bin assignment (PLAZA 5.0)

Identifier: 17.3.1.2.5
Parent bin: Protein biosynthesis > mRNA quality control > Exon Junction complex (EJC) > peripheral components

Genes assigned to this bin (1):
- SMO116G0236
